# Styrene degradation - Rhodomicrobium lacus
KEGG pathway rlac00643
Organism: Rhodomicrobium lacus (Prokaryotes > Bacteria > Alphaproteobacteria > Rhodomicrobium)
Projected from a reference pathway through KEGG orthologs, so not all of it need apply to this organism.
Only part of this genome's gene assignments is listed here.
Class: Metabolism > Xenobiotics biodegradation and metabolism

Reactions
- Acrylamide => Acrylic acid. Acrylic acid + Ammonia <=> Acrylamide + H2O (R05551, EC 3.5.1.4). Catalysed by amidase: QMO75_04040, QMO75_10795.
- 2-Phenylacetamide => Phenylacetic acid. 2-Phenylacetamide + H2O <=> Phenylacetic acid + Ammonia (R02540, EC 3.5.1.4). Catalysed by amidase: QMO75_04040, QMO75_10795.
